MapMan bin: secondary metabolism > isoprenoids > non-mevalonate pathway > CMS
Species: Chlamydomonas reinhardtii
Database: MapMan bin assignment (MapMan 3, JGI v5.5)
Identifier: 16.1.1.3
Parent bin: secondary metabolism > isoprenoids > non-mevalonate pathway

Genes assigned to this bin (1):
- CHLRE_16g679669v5 (uncharacterized protein)
